Organism: Physcomitrium patens
Source: MapMan bin assignment (MapMan store resource 542)

Genes assigned to this bin (1):
- pp3c10_8730v3.1

MapMan bin: Coenzyme metabolism > tetrapyrrole biosynthesis > siroheme biosynthesis > uroporphyrinogen III methyltransferase
Identifier: 7.12.3.1
Parent bin: Coenzyme metabolism > tetrapyrrole biosynthesis > siroheme biosynthesis
